MapMan bin: Cell wall organisation > hemicellulose > xylan > modification and degradation > glucuronoxylan 4-O-methyltransferase
Species: Lactuca sativa
Database: MapMan bin assignment (PLAZA 5.0)
Identifier: 21.2.2.2.3
Parent bin: Cell wall organisation > hemicellulose > xylan > modification and degradation

Genes assigned to this bin (2):
- Lsat_1_v5_gn_1_25320
- Lsat_1_v5_gn_9_119580
